Pathway: Teichoic acid biosynthesis - Kluyvera genomosp. 3
KEGG pathway kgn00552
Organism: Kluyvera genomosp. 3 (Prokaryotes > Bacteria > Enterobacteria > Kluyvera)
Projected from a reference pathway through KEGG orthologs, so not all of it need apply to this organism.
Only part of this genome's gene assignments is listed here.
Class: Metabolism > Glycan biosynthesis and metabolism

[Reactions]
di-trans,poly-cis-Undecaprenyl diphosphate => di-trans,poly-cis-Undecaprenyl phosphate. di-trans,poly-cis-Undecaprenyl diphosphate + H2O <=> di-trans,poly-cis-Undecaprenyl phosphate + Orthophosphate (R05627, EC 3.6.1.27). Catalysed by undecaprenyl-diphosphatase: bacA (GY169_03570); undecaprenyl-diphosphatase: ybjG (GY169_16110).
UDP-N-acetyl-D-glucosamine + di-trans,poly-cis-Undecaprenyl phosphate => N-Acetyl-alpha-D-glucosaminyl-diphospho-ditrans,octacis-undecaprenol. UDP-N-acetyl-D-glucosamine + di-trans,poly-cis-Undecaprenyl phosphate <=> N-Acetyl-alpha-D-glucosaminyl-diphospho-ditrans,octacis-undecaprenol + UMP (R12859, EC 2.7.8.33). Catalysed by UDP-GlcNAc:undecaprenyl-phosphate/decaprenyl-phosphate GlcNAc-1-phosphate transferase: wecA (GY169_22640).
